Organism: Salinibacterium xinjiangense. Proteins placed by automatic annotation (unreviewed entries).

Sub-pathway: phenylpyruvate from prephenate
Step 1 of 1: prephenate dehydratase (EC 4.2.1.51). Genes: SAMN06296378_2636 (A0A2C9A1E9)
  prephenate + H(+) = 3-phenylpyruvate + CO2 + H2O [RHEA:21648]

Pathway: L-phenylalanine biosynthesis (amino-acid biosynthesis) in Salinibacterium xinjiangense.
